Pyridoxal 5'-phosphate salvage in Muriicola soli

Class: Cofactor metabolism. Proteins placed by automatic annotation (unreviewed entries).

Sub-pathway: pyridoxal 5'-phosphate from pyridoxine 5'-phosphate
Step 1 of 1: pyridoxal 5'-phosphate synthase (EC 1.4.3.5). Genes: pdxH (EQY75_04035, A0A411ECY9)
  pyridoxine 5'-phosphate + O2 = pyridoxal 5'-phosphate + H2O2 [RHEA:15149]
  pyridoxamine 5'-phosphate + O2 + H2O = pyridoxal 5'-phosphate + H2O2 + NH4(+) [RHEA:15817]
